S-adenosylmethioninamine biosynthesis in Leptospira dzoumogneensis

Class: Amine and polyamine biosynthesis. Proteins placed by automatic annotation (unreviewed entries).

Sub-pathway: S-adenosylmethioninamine from S-adenosyl-L-methionine
Step 1 of 1: adenosylmethionine decarboxylase (EC 4.1.1.50). Genes: speH (EHR06_09155, A0A4Z1AL95)
  S-adenosyl-L-methionine + H(+) = S-adenosyl 3-(methylsulfanyl)propylamine + CO2 [RHEA:15981]
